Organism: Homo sapiens
Modification: phosphorylation
Evidence: text mining, prediction, high-throughput screens or automatic expansion of pathway diagrams; not curated as such by hand; the effect may be indirect

Proteins and sites reported downstream:
RELA: Ser311 [REACH; PMID 31626956]

Upstream protein: DDX5
Protein name: Probable ATP-dependent RNA helicase DDX5